MapMan bin: RNA processing > RNA modification > tRNA methylation > TRM8-TRM82 tRNA guanosine-methyltransferase complex > component TRM82
Species: Brassica rapa
Database: MapMan bin assignment (PLAZA 5.0)
Identifier: 16.5.7.3.2
Parent bin: RNA processing > RNA modification > tRNA methylation > TRM8-TRM82 tRNA guanosine-methyltransferase complex

Genes assigned to this bin (3):
- BraA08t35646Z
- BraA09t42171Z
- BraA10t42449Z
